Tetrahydrofolate biosynthesis in Mycobacterium asiaticum

Class: Cofactor biosynthesis. Proteins placed by automatic annotation (unreviewed entries).

Sub-pathway: 2-amino-4-hydroxy-6-hydroxymethyl-7,8-dihydropteridine diphosphate from 7,8-dihydroneopterin triphosphate
Step 3 of 4: dihydroneopterin aldolase (EC 4.1.2.25); 7,8-dihydroneopterin oxygenase (EC 1.13.11.81). Genes: A5636_10630 (A0A1A3MX63)
  7,8-dihydroneopterin = 6-hydroxymethyl-7,8-dihydropterin + glycolaldehyde [RHEA:10540]
  7,8-dihydroneopterin + O2 = 7,8-dihydroxanthopterin + glycolaldehyde + formate + H(+) [RHEA:45332]
Step 4 of 4: 2-amino-4-hydroxy-6-hydroxymethyldihydropteridine diphosphokinase (EC 2.7.6.3). Genes: A5636_10625 (A0A1A3MT97)
  6-hydroxymethyl-7,8-dihydropterin + ATP = (7,8-dihydropterin-6-yl)methyl diphosphate + AMP + H(+) [RHEA:11412]

Sub-pathway: 7,8-dihydrofolate from 2-amino-4-hydroxy-6-hydroxymethyl-7,8-dihydropteridine diphosphate and 4-aminobenzoate
Step 1 of 2: dihydropteroate synthase (EC 2.5.1.15). Genes: A5636_10635 (A0A1A3MTB6)
  (7,8-dihydropterin-6-yl)methyl diphosphate + 4-aminobenzoate = 7,8-dihydropteroate + diphosphate [RHEA:19949]

Sub-pathway: 5,6,7,8-tetrahydrofolate from 7,8-dihydrofolate
Step 1 of 1: dihydrofolate reductase (EC 1.5.1.3). Genes: A5636_16470 (A0A1A3MMA0)
  (6S)-5,6,7,8-tetrahydrofolate + NADP(+) = 7,8-dihydrofolate + NADPH + H(+) [RHEA:15009]

Not placed at a step:
Other members. Genes: A5636_04240 (A0A1A3N6X9)
